A KEGG organism pathway
Organism: Sinimarinibacterium sp. NLF-5-8 (Prokaryotes > Bacteria > other Gammaproteobacteria > Sinimarinibacterium)
Genes are placed on KEGG's reference pathway by orthology. The organism may not use every step.

Reactions:
* 2-Aminomuconate semialdehyde => 2-Aminomuconate. 2-Aminomuconate semialdehyde + NAD+ + H2O <=> 2-Aminomuconate + H+ + NADH (R03889, EC 1.2.1.32). Catalysed by aminomuconate-semialdehyde/2-hydroxymuconate-6-semialdehyde dehydrogenase: GT972_13720.
* 3-Hydroxyanthranilate => Cinnavalininate. 2 3-Hydroxyanthranilate + 4 Oxygen <=> Cinnavalininate + 2 Superoxide + 2 Hydrogen peroxide + 2 H+ (R02670, EC 1.11.1.21, 1.11.1.6). Catalysed by catalase: GT972_01465; catalase-peroxidase: katG (GT972_04660).
* Indole-3-acetaldehyde => Indole-3-acetate. Indole-3-acetaldehyde + NAD+ + H2O <=> Indole-3-acetate + NADH + H+ (R02678, EC 1.2.1.3). Catalysed by aldehyde dehydrogenase (NAD+): GT972_06265, GT972_06270.
* (Indol-3-yl)acetamide => Indole-3-acetate. (Indol-3-yl)acetamide + H2O <=> Indole-3-acetate + Ammonia (R03096, EC 3.5.1.4). Catalysed by amidase: GT972_00505.
* 3-Hydroxykynurenamine => 4,8-Dihydroxyquinoline. 3-Hydroxykynurenamine + Oxygen <=> 4,8-Dihydroxyquinoline + Ammonia + Hydrogen peroxide (R04907, EC 1.4.3.4). Catalysed by monoamine oxidase: GT972_07470.
* 2-Oxoadipate => Glutaryl-CoA. 2-Oxoadipate + CoA + NAD+ <=> Glutaryl-CoA + CO2 + NADH + H+ (R01933, EC 1.2.1.-). Catalysed by dihydrolipoyl dehydrogenase: lpdA (GT972_00355); 2-oxoglutarate dehydrogenase E2 component (dihydrolipoamide succinyltransferase): odhB (GT972_00075).
* Glutaryl-CoA => Crotonoyl-CoA. Glutaryl-CoA + Electron-transferring flavoprotein <=> Crotonoyl-CoA + Reduced electron-transferring flavoprotein + CO2 (R02488, EC 1.3.8.6). Catalysed by glutaryl-CoA dehydrogenase: GT972_02685.
* Crotonoyl-CoA => (S)-3-Hydroxybutanoyl-CoA. (S)-3-Hydroxybutanoyl-CoA <=> Crotonoyl-CoA + H2O (R03026, EC 4.2.1.17). Catalysed by 3-hydroxyacyl-CoA dehydrogenase / enoyl-CoA hydratase / 3-hydroxybutyryl-CoA epimerase: GT972_03750, GT972_09245; 3-hydroxyacyl-CoA dehydrogenase / enoyl-CoA hydratase / 3-hydroxybutyryl-CoA epimerase / enoyl-CoA isomerase: fadB (GT972_06525).
* (S)-3-Hydroxybutanoyl-CoA => Acetoacetyl-CoA. (S)-3-Hydroxybutanoyl-CoA + NAD+ <=> Acetoacetyl-CoA + NADH + H+ (R01975, EC 1.1.1.35). Catalysed by 3-hydroxyacyl-CoA dehydrogenase / enoyl-CoA hydratase / 3-hydroxybutyryl-CoA epimerase: GT972_03750, GT972_09245; 3-hydroxyacyl-CoA dehydrogenase / enoyl-CoA hydratase / 3-hydroxybutyryl-CoA epimerase / enoyl-CoA isomerase: fadB.
* Acetoacetyl-CoA => Acetyl-CoA. 2 Acetyl-CoA <=> CoA + Acetoacetyl-CoA (R00238, EC 2.3.1.9). Catalysed by acetyl-CoA C-acetyltransferase: GT972_00630, GT972_03755, GT972_06075, GT972_07715, GT972_09135, GT972_09250.
* 5-Hydroxykynurenamine => 4,6-Dihydroxyquinoline. 5-Hydroxykynurenamine + H2O + Oxygen <=> 4,6-Dihydroxyquinoline + Ammonia + Hydrogen peroxide + H2O (R04908, EC 1.4.3.4). Catalysed by monoamine oxidase: GT972_07470.
* Serotonin => 5-Hydroxyindoleacetaldehyde. Serotonin + H2O + Oxygen <=> 5-Hydroxyindoleacetaldehyde + Ammonia + Hydrogen peroxide (R02908, EC 1.4.3.4). Catalysed by monoamine oxidase: GT972_07470.
* 5-Hydroxyindoleacetaldehyde => 5-Hydroxyindoleacetate. 5-Hydroxyindoleacetaldehyde + NAD+ + H2O <=> 5-Hydroxyindoleacetate + H+ + NADH (R04903, EC 1.2.1.3). Catalysed by aldehyde dehydrogenase (NAD+): GT972_06265, GT972_06270.
* Tryptamine => Indole-3-acetaldehyde. Tryptamine + H2O + Oxygen <=> Indole-3-acetaldehyde + Ammonia + Hydrogen peroxide (R02173, EC 1.4.3.4). Catalysed by monoamine oxidase: GT972_07470.

Compounds on the reference map, across all species:
Acetyl-CoA; L-Tryptophan; Anthranilate; 2-Oxoadipate; L-Kynurenine; Indolepyruvate; Acetoacetyl-CoA; Tryptamine; Indole; Glutaryl-CoA; 3-Hydroxyanthranilate; Indole-3-acetaldehyde; 5-Hydroxy-L-tryptophan; Serotonin; Crotonoyl-CoA; Indole-3-acetate; Indole-3-ethanol; N-Acetylserotonin; 7,8-Dihydroxykynurenate; (S)-3-Hydroxybutanoyl-CoA; 7,8-Dihydro-7,8-dihydroxykynurenate; 4-(2-Aminophenyl)-2,4-dioxobutanoate; Melatonin; 4-Hydroxy-2-quinolinecarboxylic acid; 2-Aminophenol; 2-Aminophenoxazin-3-one; N-Acetylisatin; 2-Aminomuconate; N-Acetylindoxyl; Xanthurenic acid; (Indol-3-yl)acetamide; L-Formylkynurenine; 2,3-Dihydroxyindole; Indole-3-acetaldehyde oxime; 3-Indoleacetonitrile; 3-Hydroxy-L-kynurenine; (Indol-3-yl)glycolaldehyde; gamma-Oxalocrotonate; 2-Formylaminobenzaldehyde; Quinolinate; 2-Aminomuconate semialdehyde; 2-Amino-3-carboxymuconate semialdehyde; 5-Hydroxyindoleacetaldehyde; 5-Hydroxyindoleacetate; 3-Hydroxykynurenamine; 4,8-Dihydroxyquinoline; 5-Hydroxykynurenamine; 4,6-Dihydroxyquinoline; Cinnavalininate; 5-(3'-Carboxy-3'-oxopropenyl)-4,6-dihydroxypicolinate; Formyl-N-acetyl-5-methoxykynurenamine; 6-Hydroxymelatonin; 3-Methylindolepyruvate; 4-(2-Amino-3-hydroxyphenyl)-2,4-dioxobutanoate; 5-Hydroxyindolepyruvate; Formyl-5-hydroxykynurenamine; 5-Hydroxy-N-formylkynurenine; 5-Hydroxykynurenine; 4-(2-Amino-5-hydroxyphenyl)-2,4-dioxobutanoate; Formylanthranilate; 5-(2'-Formylethyl)-4,6-dihydroxypicolinate; 5-(2'-Carboxyethyl)-4,6-dihydroxypicolinate; 5-(3'-Carboxy-3'-oxopropyl)-4,6-dihydroxypicolinate; Indoxyl; 5-Methoxytryptamine; 5-Methoxyindoleacetate; 6-Hydroxykynurenate; 8-Methoxykynurenate; 3-Methoxyanthranilate; 5-Hydroxyindoleacetylglycine; 3-Methyldioxyindole; 2-Formaminobenzoylacetate; Glucobrassicin; N-Methylserotonin; N-Methyltryptamine; Skatole; Picolinic acid; Indolylmethylthiohydroximate; Indolylmethyl-desulfoglucosinolate; S-(Indolylmethylthiohydroximoyl)-L-cysteine; N-Hydroxyl-tryptamine; (R)-(Indol-3-yl)lactate; 2-Oxoindole-3-acetate; Didemethylasterriquinone D

This pathway is Tryptophan metabolism - Sinimarinibacterium sp. NLF-5-8.
KEGG pathway sini00380
Class: Metabolism > Amino acid metabolism

Related pathways:
* Glycolysis / Gluconeogenesis; Benzoate degradation; Phenylalanine, tyrosine and tryptophan biosynthesis; Aminobenzoate degradation; Nicotinate and nicotinamide metabolism
